# Solute transport > carrier-mediated transport > MFS superfamily > organic anion transporter (OATP)

Organism: Daucus carota
Source: MapMan bin assignment (PLAZA 5.0)

Genes assigned to this bin (2):
- DCAR_029185
- DCAR_021889

Identifier: 24.2.2.12
Parent bin: Solute transport > carrier-mediated transport > MFS superfamily
